Anaplerotic Reactions in Kiloniella spongiae MEBiC09566
Subsystem of EMBL GEMs Kiloniella spongiae MEBiC09566, a genome-scale metabolic model of Kiloniella spongiae MEBiC09566. It holds 5 reactions and 7 genes.
The model file names no subsystems; reactions are grouped by the subsystem or pathway that their identifiers have in BiGG, VMH, KEGG or MetaCyc, so a group may be only a fragment of its pathway.

1. Malate synthase, EC 2.3.3.9
   Acetyl-CoA + Glyoxylate + H2O → CoA + H+ + L-Malate  (cytosol)
   Genes: WP_047765798.1

2. Malic enzyme (NADP), EC 1.1.1.40
   L-Malate + NADP+ → CO2 + NADPH + Pyruvate  (cytosol)
   Genes: WP_047764144.1 or WP_047765240.1

3. Inorganic diphosphatase, EC 3.6.1.1
   H2O + Diphosphate → H+ + 2 Phosphate  (cytosol)
   Genes: WP_047763167.1 or WP_047763518.1 or WP_047764782.1

4. Inorganic triphosphatase, EC 3.6.1.25
   H2O + Inorganic triphosphate → H+ + Phosphate + Diphosphate  (cytosol)
   Genes: WP_047763518.1 or WP_047764782.1

5. Phosphoenolpyruvate carboxylase, EC 4.1.1.31
   CO2 + H2O + Phosphoenolpyruvate → H+ + Oxaloacetate + Phosphate  (cytosol)
   Genes: WP_082130268.1

Genes: WP_047765798.1, WP_047764144.1, WP_047765240.1, WP_047763167.1, WP_047763518.1, WP_047764782.1, WP_082130268.1